Organism: Kitasatospora griseola. Proteins placed by automatic annotation (unreviewed entries).

Sub-pathway: AMP from ADP
Step 1 of 1: adenylate kinase (EC 2.7.4.3). Genes: adk (TR51_26205, A0A0D0PQ03)
  AMP + ATP = 2 ADP [RHEA:12973]

Sub-pathway: AMP from adenine
Step 1 of 1: adenine phosphoribosyltransferase (EC 2.4.2.7). Genes: apt (TR51_32075, A0A0D0PXK2), apt (TR51_05905, A0A0D0Q312)
  AMP + diphosphate = 5-phospho-alpha-D-ribose 1-diphosphate + adenine [RHEA:16609]

Pathway: AMP biosynthesis via salvage pathway (purine metabolism) in Kitasatospora griseola.
